Threonine biosynthesis in Lacinutrix 5H-3-7-4

Genome GCF_000211855.2 (Bacteroidota); 2 of 3 orthologous groups present.

- ThrB, Homoserine kinase (COG0083; EC 2.7.1.39): LACAL_RS13090 (WP_013871234.1, 306 aa)
  L-homoserine + ATP = O-phospho-L-homoserine + ADP + H(+)
- ThrC, Threonine synthase (COG0498; EC 4.2.3.1): LACAL_RS13095 (WP_013871235.1, 431 aa)
  O-phospho-L-homoserine + H2O = L-threonine + phosphate
Not found in this genome: SrkA (COG2334)
